Tetrahydrofolate interconversion in Candidatus Sneabacter namystus

Class: One-carbon metabolism. Proteins placed by automatic annotation (unreviewed entries).

Member: glycine hydroxymethyltransferase (EC 2.1.2.1); D-alanine 2-hydroxymethyltransferase (EC 2.1.2.7). Genes: glyA (FZC37_00855, A0A5C0UIH9)
  (6R)-5,10-methylene-5,6,7,8-tetrahydrofolate + glycine + H2O = (6S)-5,6,7,8-tetrahydrofolate + L-serine [RHEA:15481]
  (6R)-5,10-methylene-5,6,7,8-tetrahydrofolate + D-alanine + H2O = 2-methylserine + (6S)-5,6,7,8-tetrahydrofolate [RHEA:10064]
Member: methylenetetrahydrofolate dehydrogenase (NADP(+)) (EC 1.5.1.5); methenyltetrahydrofolate cyclohydrolase (EC 3.5.4.9). Genes: folD (FZC37_02870, A0A5C0UJ76)
  (6R)-5,10-methylene-5,6,7,8-tetrahydrofolate + NADP(+) = (6R)-5,10-methenyltetrahydrofolate + NADPH [RHEA:22812]
  (6R)-5,10-methenyltetrahydrofolate + H2O = (6R)-10-formyltetrahydrofolate + H(+) [RHEA:23700]
